A KEGG organism pathway
Organism: Rhizobium sp. Kim5 (Prokaryotes > Bacteria > Alphaproteobacteria > Rhizobium)
Genes are placed on KEGG's reference pathway by orthology. The organism may not use every step.

Reaction sequence 1
(1) D-Galactonate => 2-Dehydro-3-deoxy-D-galactonate. D-Galactonate <=> 2-Dehydro-3-deoxy-D-galactonate + H2O (R03033, EC 4.2.1.6). Catalysed by galactonate dehydratase: dgoD (Kim5_CH04061), Kim5_PC00125, Kim5_PC00131.
(2) 2-Dehydro-3-deoxy-D-galactonate => 2-Dehydro-3-deoxy-6-phospho-D-galactonate. ATP + 2-Dehydro-3-deoxy-D-galactonate <=> ADP + 2-Dehydro-3-deoxy-6-phospho-D-galactonate (R03387, EC 2.7.1.58). Catalysed by 2-dehydro-3-deoxygalactonokinase: dgoK (Kim5_CH00973).
(3) 2-Dehydro-3-deoxy-6-phospho-D-galactonate => D-Glyceraldehyde 3-phosphate. 2-Dehydro-3-deoxy-6-phospho-D-galactonate <=> Pyruvate + D-Glyceraldehyde 3-phosphate (R01064, EC 4.1.2.21). Catalysed by 2-dehydro-3-deoxyphosphogalactonate aldolase: dgoA (Kim5_CH00972).
(4) D-Glyceraldehyde 3-phosphate => 3-Phospho-D-glyceroyl phosphate. D-Glyceraldehyde 3-phosphate + Orthophosphate + NAD+ <=> 3-Phospho-D-glyceroyl phosphate + NADH + H+ (R01061, EC 1.2.1.12). Catalysed by glyceraldehyde 3-phosphate dehydrogenase (phosphorylating): gap (Kim5_CH03823).
(5) 3-Phospho-D-glyceroyl phosphate => 3-Phospho-D-glycerate. ATP + 3-Phospho-D-glycerate <=> ADP + 3-Phospho-D-glyceroyl phosphate (R01512, EC 2.7.2.3). Catalysed by phosphoglycerate kinase: pgk (Kim5_CH03827).

Reaction sequence 2 (genes listed for only part of it)
(1) D-Galactose <=> alpha-D-Galactose (R10619, EC 5.1.3.3). Catalysed by aldose 1-epimerase: Kim5_CH04056, galM (Kim5_CH04400).
(2) alpha-D-Galactose => alpha-D-Galactose 1-phosphate. Reaction R01092. No gene is listed for this step.
(3) alpha-D-Galactose 1-phosphate + UDP-glucose <=> UDP-alpha-D-galactose + D-Glucose 1-phosphate. Reaction R00955. No gene is listed for this step.
(4) UDP-alpha-D-galactose <=> UDP-glucose. UDP-glucose <=> UDP-alpha-D-galactose (R00291, EC 5.1.3.2). Catalysed by UDP-glucose 4-epimerase: exoB-2 (Kim5_CH00603), Kim5_CH00870, exoB-3 (Kim5_CH04349), Kim5_CH03467.

Further reactions
* Galactitol => D-Tagatose. Galactitol + NAD+ <=> D-Tagatose + NADH + H+ (R02928, EC 1.1.1.16). Catalysed by galactitol 2-dehydrogenase / sorbitol dehydrogenase: polS (Kim5_PD00637).
* D-Tagatose <=> D-Tagatose 6-phosphate. ATP + D-Tagatose <=> ADP + D-Tagatose 6-phosphate (R02927, EC 2.7.1.101). Catalysed by tagatose kinase: Kim5_PD00639.
* D-Tagatose 6-phosphate <=> D-Fructose 6-phosphate (R11623, EC 5.1.3.40). Catalysed by D-tagatose 6-phosphate 4-epimerase: kbaZ (Kim5_PD00640).
* D-Galactose => D-Galactono-1,4-lactone. D-Galactose + NAD+ <=> D-Galactono-1,4-lactone + NADH + H+ (R01094, EC 1.1.1.48). Catalysed by D-galactose 1-dehydrogenase: Kim5_CH01592; galactose dehydrogenase: Kim5_CH00974.
* D-Galactose => D-Galactono-1,4-lactone. D-Galactose + NADP+ <=> D-Galactono-1,4-lactone + NADPH + H+ (R01097, EC 1.1.1.120, 1.1.1.48). Catalysed by D-galactose 1-dehydrogenase: Kim5_CH01592; galactose dehydrogenase: Kim5_CH00974.
* Lactose => alpha-D-Glucose + D-Galactose. Lactose + H2O <=> alpha-D-Glucose + D-Galactose (R01678, EC 3.2.1.23). Catalysed by beta-galactosidase: lacZ (Kim5_CH04068).
* alpha-D-Glucose <=> alpha-D-Glucose 6-phosphate. ATP + alpha-D-Glucose <=> ADP + alpha-D-Glucose 6-phosphate (R01786, EC 2.7.1.2). Catalysed by glucokinase: glk (Kim5_CH00190).
* Galactan => D-Galactose. Galactan + H2O <=> D-Galactose + Galactan (R01105, EC 3.2.1.23). Catalysed by beta-galactosidase: lacZ; beta-galactosidase: Kim5_CH02800.
* alpha-D-Galactosyl-(1->3)-1D-myo-inositol <=> D-Galactose + myo-Inositol. alpha-D-Galactosyl-(1->3)-1D-myo-inositol + H2O <=> myo-Inositol + D-Galactose (R01194, EC 3.2.1.22). Catalysed by alpha-galactosidase: agaL-1 (Kim5_PB00103), agaL-2 (Kim5_PB00108).
* Raffinose => Sucrose. Raffinose + H2O <=> D-Galactose + Sucrose (R01103, EC 3.2.1.22). Catalysed by alpha-galactosidase: agaL-1, agaL-2.
* Sucrose => D-Glucose + D-Fructose. Sucrose + H2O <=> D-Fructose + D-Glucose (R00801, EC 3.2.1.20, 3.2.1.26). Catalysed by alpha-glucosidase: aglA (Kim5_CH00723), Kim5_CH03363; beta-fructofuranosidase: Kim5_PC00039, Kim5_PD00501.
* Raffinose => Melibiose. Raffinose + H2O <=> Melibiose + D-Fructose (R02410, EC 3.2.1.26). Catalysed by beta-fructofuranosidase: Kim5_PC00039, Kim5_PD00501.
* Melibiose => D-Galactose + D-Glucose. Melibiose + H2O <=> D-Galactose + D-Glucose (R01101, EC 3.2.1.22). Catalysed by alpha-galactosidase: agaL-1, agaL-2.
* Stachyose => D-Galactose + Raffinose. Stachyose + H2O <=> Raffinose + D-Galactose (R03634, EC 3.2.1.22). Catalysed by alpha-galactosidase: agaL-1, agaL-2.
* Stachyose => D-Gal alpha 1->6D-Gal alpha 1->6D-Glucose. Stachyose + H2O <=> D-Gal alpha 1->6D-Gal alpha 1->6D-Glucose + D-Fructose (R03635, EC 3.2.1.26). Catalysed by beta-fructofuranosidase: Kim5_PC00039, Kim5_PD00501.
* D-Gal alpha 1->6D-Gal alpha 1->6D-Glucose => Melibiose + D-Galactose. D-Gal alpha 1->6D-Gal alpha 1->6D-Glucose + H2O <=> D-Galactose + Melibiose (R05549, EC 3.2.1.22). Catalysed by alpha-galactosidase: agaL-1, agaL-2.
* D-Glucose 1-phosphate <=> UDP-glucose. UTP + D-Glucose 1-phosphate <=> Diphosphate + UDP-glucose (R00289, EC 2.7.7.9). Catalysed by UTP--glucose-1-phosphate uridylyltransferase: exoN (Kim5_CH03903).
* D-Glucose 1-phosphate <=> alpha-D-Glucose 6-phosphate (R00959, EC 5.4.2.2). Catalysed by phosphoglucomutase: pgm (Kim5_CH03952).
* 3-beta-D-Galactosyl-sn-glycerol <=> Glycerol + D-Galactose. 3-beta-D-Galactosyl-sn-glycerol + H2O <=> D-Galactose + Glycerol (R01104, EC 3.2.1.22). Catalysed by alpha-galactosidase: agaL-1, agaL-2.
* Epimelibiose <=> D-Mannose + D-Galactose. Epimelibiose + H2O <=> D-Mannose + D-Galactose (R01329, EC 3.2.1.22). Catalysed by alpha-galactosidase: agaL-1, agaL-2.
* Melibiitol <=> D-Sorbitol + D-Galactose. Melibiitol + H2O <=> D-Sorbitol + D-Galactose (R02926, EC 3.2.1.22). Catalysed by alpha-galactosidase: agaL-1, agaL-2.

Compounds on the reference map, across all species
UDP-glucose; D-Glucose; UDP-alpha-D-galactose; D-Fructose 6-phosphate; Sucrose; D-Fructose; D-Glucose 1-phosphate; Glycerone phosphate; Glycerol; D-Glyceraldehyde 3-phosphate; D-Galactose; myo-Inositol; D-Mannose; Lactose; alpha-D-Glucose; alpha-D-Galactose 1-phosphate; Raffinose; D-Glyceraldehyde; alpha-D-Glucose 6-phosphate; D-Sorbitol; D-Tagatose; D-Galactonate; alpha-D-Galactose; D-Tagatose 6-phosphate; D-Galactose 6-phosphate; N-Acetyl-D-galactosamine; 2-Dehydro-3-deoxy-D-galactonate; alpha-D-Galactosyl-(1->3)-1D-myo-inositol; 2-Dehydro-3-deoxy-6-phospho-D-galactonate; Stachyose; Galactitol; D-Galactosamine; D-Galactono-1,5-lactone; D-Galactono-1,4-lactone; UDP-alpha-D-galactofuranose; D-Tagatose 1,6-bisphosphate; Lactose 6'-phosphate; Melibiitol; Epimelibiose; 3-beta-D-Galactosyl-sn-glycerol; Melibiose; D-Gal alpha 1->6D-Gal alpha 1->6D-Glucose; Galactan; Galactitol 1-phosphate; N-Acetyl-D-galactosamine 6-phosphate; D-Galactosamine 6-phosphate

This pathway is Galactose metabolism - Rhizobium sp. Kim5.
KEGG pathway rhk00052
Class: Metabolism > Carbohydrate metabolism

Modules complete in this genome
* Galactonate degradation, De Ley-Doudoroff pathway, galactonate => glycerate-3P (M00552)

Related pathways
* Glycolysis / Gluconeogenesis; Pentose phosphate pathway; Pentose and glucuronate interconversions; Fructose and mannose metabolism; Amino sugar and nucleotide sugar metabolism
